# Protein biosynthesis > ribosome biogenesis > large ribosomal subunit (LSU) > LSU processome > pre-60S ribosomal subunit nuclear assembly > ARPF2-ARRS1 assembly complex

Organism: Eucalyptus grandis
Source: MapMan bin assignment (PLAZA 5.0)

Protein biosynthesis > ribosome biogenesis > large ribosomal subunit (LSU) > LSU processome > pre-60S ribosomal subunit nuclear assembly > ARPF2-ARRS1 assembly complex > component ARPF2 (1):
LOC104438427

Protein biosynthesis > ribosome biogenesis > large ribosomal subunit (LSU) > LSU processome > pre-60S ribosomal subunit nuclear assembly > ARPF2-ARRS1 assembly complex > component ARRS1 (1):
LOC104444852

Identifier: 17.1.2.2.1.11
Parent bin: Protein biosynthesis > ribosome biogenesis > large ribosomal subunit (LSU) > LSU processome > pre-60S ribosomal subunit nuclear assembly
Child terms with annotated genes: Protein biosynthesis > ribosome biogenesis > large ribosomal subunit (LSU) > LSU processome > pre-60S ribosomal subunit nuclear assembly > ARPF2-ARRS1 assembly complex > component ARPF2 (1); Protein biosynthesis > ribosome biogenesis > large ribosomal subunit (LSU) > LSU processome > pre-60S ribosomal subunit nuclear assembly > ARPF2-ARRS1 assembly complex > component ARRS1 (1)
